Siroheme biosynthesis in Aquitalea palustris

Class: Porphyrin-containing compound metabolism. Proteins placed by automatic annotation (unreviewed entries).

Sub-pathway: precorrin-2 from uroporphyrinogen III
Step 1 of 1: uroporphyrinogen-III C-methyltransferase (EC 2.1.1.107); sirohydrochlorin ferrochelatase (EC 4.99.1.4); precorrin-2 dehydrogenase (EC 1.3.1.76). Genes: cobA (EAY64_04120, A0A454JLQ6)
  uroporphyrinogen III + 2 S-adenosyl-L-methionine = precorrin-2 + 2 S-adenosyl-L-homocysteine + H(+) [RHEA:32459]
  siroheme + 2 H(+) = sirohydrochlorin + Fe(2+) [RHEA:24360]
  precorrin-2 + NAD(+) = sirohydrochlorin + NADH + 2 H(+) [RHEA:15613]

Not placed at a step:
Other members. Genes: cobA (EAY64_05865, A0A454JKW1)
